Glycolysis in Erythrocercus mccallii

Class: Carbohydrate degradation. Proteins placed by automatic annotation (unreviewed entries).

Sub-pathway: D-glyceraldehyde 3-phosphate and glycerone phosphate from D-glucose
Step 1 of 4: hexokinase (EC 2.7.1.1); glucokinase (EC 2.7.1.2). Genes: Hk2 (ERYMCC_R13300, A0A7K5PHM5), Hk1 (ERYMCC_R07720, A0A7K5PZH3)
  D-glucose + ATP = D-glucose 6-phosphate + ADP + H(+) [RHEA:17825]
  a D-hexose + ATP = a D-hexose 6-phosphate + ADP + H(+) [RHEA:22740]
  D-fructose + ATP = D-fructose 6-phosphate + ADP + H(+) [RHEA:16125]
Step 1 of 4: hexokinase (EC 2.7.1.1); glucokinase (EC 2.7.1.2); mannokinase (EC 2.7.1.7). Genes: Gck (ERYMCC_R13299, A0A7K5PH86), Hk3 (ERYMCC_R11217, A0A7K5Q4B0)
  D-glucose + ATP = D-glucose 6-phosphate + ADP + H(+) [RHEA:17825]
  a D-hexose + ATP = a D-hexose 6-phosphate + ADP + H(+) [RHEA:22740]
  D-fructose + ATP = D-fructose 6-phosphate + ADP + H(+) [RHEA:16125]
  D-mannose + ATP = D-mannose 6-phosphate + ADP + H(+) [RHEA:11028]
Step 2 of 4: glucose-6-phosphate isomerase (EC 5.3.1.9). Genes: Gpi (ERYMCC_R08644, A0A7K5Q5I5)
  alpha-D-glucose 6-phosphate = beta-D-fructose 6-phosphate [RHEA:11816]
Step 3 of 4: 6-phosphofructokinase (EC 2.7.1.11). Genes: Pfkp (ERYMCC_R00689, A0A7K5P7Q2), Pfkl_1 (ERYMCC_R08013, A0A7K5Q5C5), Pfkl_0 (ERYMCC_R08012, A0A7K5Q5S7)
  beta-D-fructose 6-phosphate + ATP = beta-D-fructose 1,6-bisphosphate + ADP + H(+) [RHEA:16109]
Step 4 of 4: fructose-bisphosphate aldolase (EC 4.1.2.13). Genes: Aldoc (ERYMCC_R00071, A0A7K5PKV5), Aldoa (ERYMCC_R03498, A0A7K5Q2V1), Aldob (ERYMCC_R05443, A0A7K5Q420)
  beta-D-fructose 1,6-bisphosphate = D-glyceraldehyde 3-phosphate + dihydroxyacetone phosphate [RHEA:14729]

Sub-pathway: D-glyceraldehyde 3-phosphate from glycerone phosphate
Step 1 of 1: triose-phosphate isomerase (EC 5.3.1.1); methylglyoxal synthase (EC 4.2.3.3). Genes: Tpi1 (ERYMCC_R03109, A0A7K5PTL3)
  D-glyceraldehyde 3-phosphate = dihydroxyacetone phosphate [RHEA:18585]
  dihydroxyacetone phosphate = methylglyoxal + phosphate [RHEA:17937]

Sub-pathway: pyruvate from D-glyceraldehyde 3-phosphate
Step 1 of 5: glyceraldehyde-3-phosphate dehydrogenase (phosphorylating) (EC 1.2.1.12); glyceraldehyde-3-phosphate dehydrogenase (NAD(P)(+)) (phosphorylating) (EC 1.2.1.59). Genes: Gapdh (ERYMCC_R02620, A0A7K5Q4C6)
  D-glyceraldehyde 3-phosphate + phosphate + NAD(+) = (2R)-3-phospho-glyceroyl phosphate + NADH + H(+) [RHEA:10300]
  S-nitroso-L-cysteinyl-[GAPDH] + L-cysteinyl-[protein] = L-cysteinyl-[GAPDH] + S-nitroso-L-cysteinyl-[protein] [RHEA:66684]
Step 2 of 5: phosphoglycerate kinase (EC 2.7.2.3). Genes: Pgk (ERYMCC_R12184, A0A7K5PTK9)
  (2R)-3-phosphoglycerate + ATP = (2R)-3-phospho-glyceroyl phosphate + ADP [RHEA:14801]
Step 4 of 5: phosphopyruvate hydratase (EC 4.2.1.11). Genes: Eno4 (ERYMCC_R11560, A0A7K5PMH6), Eno1 (ERYMCC_R14273, A0A7K5Q6C6)
  (2R)-2-phosphoglycerate = phosphoenolpyruvate + H2O [RHEA:10164]
Step 5 of 5: pyruvate kinase (EC 2.7.1.40). Genes: Pkm_0 (ERYMCC_R09040, A0A7K5PH66), Pkm_1 (ERYMCC_R08748, A0A7K5Q7W3)
  pyruvate + ATP = phosphoenolpyruvate + ADP + H(+) [RHEA:18157]

Not placed at a step:
Other members. Genes: Eno2 (ERYMCC_R03110, A0A7K5PTP7)
